Faecalibacterium prausnitzii L2-6 L2/6
======================================

Carbohydrate-active enzymes of this genome, by CAZy family (locus or protein name [GenBank protein]).
Taxonomy ID: 718252
Lineage: cellular organisms; Bacteria; Bacillati; Bacillota; Clostridia; Eubacteriales; Oscillospiraceae; Faecalibacterium; Faecalibacterium prausnitzii
Glycoside Hydrolases (GH) in 32 proteins; GlycosylTransferases (GT) in 19 proteins; Polysaccharide Lyases (PL) in 2 proteins; Carbohydrate Esterases (CE) in 4 proteins; Carbohydrate-Binding Modules (CBM) in 6 proteins

GH1 (1): FP2_28840 [CBL00156.1]
GH2 (7): FP2_10480 [CBK98599.1]; FP2_11270 [CBK98667.1]; FP2_17190 [CBK99166.1]; FP2_29940 [CBL00249.1]; FP2_29970 [CBL00252.1]; β-glucuronidase (Fp2GUS (FMN); FP2_04120) [CBK98066.1]; FP2_25090 [CBK99825.1]
GH3 (2): FP2_13740 [CBK98877.1]; FP2_13750 [CBK98878.1]
GH13 (4): FP2_08630 [CBK98444.1]; FP2_08740 [CBK98455.1]; FP2_26870 [CBK99992.1]; FP2_15880 [CBK99060.1]
GH23 (1): FP2_08220 [CBK98413.1]
GH25 (2): FP2_31220 [CBL00364.1]; FP2_04890 [CBK98128.1]
GH28 (1): FP2_24190 [CBK99742.1]
GH31 (2): FP2_08750 [CBK98456.1]; FP2_19180 (fragment) [CBK99332.1]
GH32 (1): FP2_08710 [CBK98452.1]
GH77 (2): FP2_13480 [CBK98856.1]; FP2_18390 [CBK99266.1]
GH88 (1): FP2_29950 [CBL00250.1]
GH105 (1): FP2_24180 [CBK99741.1]
GH112 (1): FP2_19420 [CBK99351.1]
GH154 (1): FP2_29960 [CBL00251.1]
GH170 (1): FP2_28590 [CBL00134.1]
GH190 (1): FP2_15680 (fragment) [CBK99045.1]
GT2 (6): FP2_30440 [CBL00292.1]; FP2_10390 [CBK98591.1]; FP2_19230 [CBK99336.1]; FP2_22560 [CBK99603.1]; FP2_26380 [CBK99946.1]; FP2_32350 [CBL00464.1]
GT2+GT2 (2): FP2_23140 [CBK99650.1]; FP2_26530 [CBK99960.1]
GT4 (5): FP2_10360 [CBK98588.1]; FP2_10380 [CBK98590.1]; FP2_29000 [CBL00170.1]; FP2_31690 [CBL00405.1]; FP2_24470 [CBK99767.1]
GT5 (1): FP2_14430 [CBK98935.1]
GT28 (1): FP2_25190 [CBK99834.1]
GT35 (1): FP2_15900 [CBK99062.1]
GT119 (3): FP2_01830 [CBK97878.1]; FP2_25180 [CBK99833.1]; FP2_25780 [CBK99891.1]
PL9+CE12 (1): FP2_32150 [CBL00444.1]
PL33 (1): FP2_29880 [CBL00243.1]
CE8 (1): FP2_11340 [CBK98674.1]
CE9 (1): FP2_30890 [CBL00335.1]
CBM13 (2): FP2_31250 [CBL00367.1]; FP2_01690 [CBK97866.1]
CBM48+GH13 (3): FP2_14400 [CBK98932.1]; FP2_26860 [CBK99991.1]; FP2_12060 (probable fragment) [CBK98735.1]
CBM114+CE26 (1): FP2_28990 [CBL00169.1]